A KEGG organism pathway
Organism: Aeromonas encheleia (Prokaryotes > Bacteria > other Gammaproteobacteria > Aeromonas)
Genes are placed on KEGG's reference pathway by orthology. The organism may not use every step.

Reaction sequence 1:
Step 1: Pimeloyl-[acyl-carrier protein] => 8-Amino-7-oxononanoate. Pimeloyl-[acyl-carrier protein] + L-Alanine <=> 8-Amino-7-oxononanoate + Acyl-carrier protein + CO2 (R10124, EC 2.3.1.47). Catalysed by 8-amino-7-oxononanoate synthase: bioF (NCTC12917_01350).
Step 2: New starting compound: Pimeloyl-CoA => 8-Amino-7-oxononanoate. Pimeloyl-CoA + L-Alanine <=> 8-Amino-7-oxononanoate + CoA + CO2 (R03210, EC 2.3.1.47). Catalysed by 8-amino-7-oxononanoate synthase: bioF.
Step 3: 8-Amino-7-oxononanoate => 7,8-Diaminononanoate. S-Adenosyl-L-methionine + 8-Amino-7-oxononanoate <=> S-Adenosyl-4-methylthio-2-oxobutanoate + 7,8-Diaminononanoate (R03231, EC 2.6.1.62). Catalysed by adenosylmethionine---8-amino-7-oxononanoate aminotransferase: bioA (NCTC12917_01348).
Step 4: 7,8-Diaminononanoate => Dethiobiotin. ATP + 7,8-Diaminononanoate + CO2 <=> ADP + Orthophosphate + Dethiobiotin (R03182, EC 6.3.3.3). Catalysed by dethiobiotin synthetase: bioD (NCTC12917_01352).
Step 5: Dethiobiotin => Biotin. Dethiobiotin + Sulfur donor + 2 S-Adenosyl-L-methionine + 2 e- + 2 H+ <=> Biotin + 2 L-Methionine + 2 5'-Deoxyadenosine (R01078, EC 2.8.1.6). Catalysed by biotin synthase: bioB (NCTC12917_01349).

Reaction sequence 2 (genes listed for only part of it):
Step 1: Malonyl-[acyl-carrier protein] => Malonyl-[acp] methyl ester. S-Adenosyl-L-methionine + Malonyl-[acyl-carrier protein] <=> S-Adenosyl-L-homocysteine + Malonyl-[acp] methyl ester (R09543, EC 2.1.1.197). Catalysed by malonyl-CoA O-methyltransferase: bioC_2 (NCTC12917_01351).
Step 2: Malonyl-[acp] methyl ester => 3-Ketoglutaryl-[acp] methyl ester. Malonyl-[acp] methyl ester + Malonyl-[acyl-carrier protein] <=> 3-Ketoglutaryl-[acp] methyl ester + CO2 + Acyl-carrier protein (R10115, EC 2.3.1.179, 2.3.1.41). Catalysed by 3-oxoacyl-[acyl-carrier-protein] synthase I: fabF_1 (NCTC12917_00948), fabB (NCTC12917_01817); 3-oxoacyl-[acyl-carrier-protein] synthase II: fabF_2 (NCTC12917_00952), fabF_3 (NCTC12917_02108), fabF_4 (NCTC12917_04104).
Step 3: 3-Ketoglutaryl-[acp] methyl ester => 3-Hydroxyglutaryl-[acp] methyl ester. 3-Ketoglutaryl-[acp] methyl ester + NADPH + H+ <=> 3-Hydroxyglutaryl-[acp] methyl ester + NADP+ (R10116, EC 1.1.1.100). Catalysed by 3-oxoacyl-[acyl-carrier protein] reductase: fabG_1 (NCTC12917_00950), fabG_3 (NCTC12917_01928), fabG_5 (NCTC12917_02106).
Step 4: 3-Hydroxyglutaryl-[acp] methyl ester => Enoylglutaryl-[acp] methyl ester. 3-Hydroxyglutaryl-[acp] methyl ester <=> Enoylglutaryl-[acp] methyl ester + H2O (R10117, EC 4.2.1.59). Catalysed by 3-hydroxyacyl-[acyl-carrier-protein] dehydratase: fabZ (NCTC12917_03200).
Step 5: Enoylglutaryl-[acp] methyl ester => Glutaryl-[acp] methyl ester. Reaction R10118. No gene is listed for this step.
Step 6: Glutaryl-[acp] methyl ester => 3-Ketopimeloyl-[acp] methyl ester. Glutaryl-[acp] methyl ester + Malonyl-[acyl-carrier protein] <=> 3-Ketopimeloyl-[acp] methyl ester + CO2 + Acyl-carrier protein (R10119, EC 2.3.1.179, 2.3.1.41). Catalysed by 3-oxoacyl-[acyl-carrier-protein] synthase I: fabF_1, fabB; 3-oxoacyl-[acyl-carrier-protein] synthase II: fabF_2, fabF_3, fabF_4.
Step 7: 3-Ketopimeloyl-[acp] methyl ester => 3-Hydroxypimeloyl-[acp] methyl ester. 3-Ketopimeloyl-[acp] methyl ester + NADPH + H+ <=> 3-Hydroxypimeloyl-[acp] methyl ester + NADP+ (R10120, EC 1.1.1.100). Catalysed by 3-oxoacyl-[acyl-carrier protein] reductase: fabG_1, fabG_3, fabG_5.
Step 8: 3-Hydroxypimeloyl-[acp] methyl ester => Enoylpimeloyl-[acp] methyl ester. 3-Hydroxypimeloyl-[acp] methyl ester <=> Enoylpimeloyl-[acp] methyl ester + H2O (R10121, EC 4.2.1.59). Catalysed by 3-hydroxyacyl-[acyl-carrier-protein] dehydratase: fabZ.
Step 9: Enoylpimeloyl-[acp] methyl ester => Pimeloyl-[acyl-carrier protein] methyl ester. Reaction R10122. No gene is listed for this step.
Step 10: Pimeloyl-[acyl-carrier protein] methyl ester => Pimeloyl-[acyl-carrier protein]. Pimeloyl-[acyl-carrier protein] methyl ester + H2O <=> Pimeloyl-[acyl-carrier protein] + Methanol (R09725, EC 3.1.1.85). Catalysed by pimeloyl-[acyl-carrier protein] methyl ester esterase: bioH (NCTC12917_04034).

Further reactions:
  8-Amino-7-(carboxyamino)nonanoate => Dethiobiotin. 8-Amino-7-(carboxyamino)nonanoate + ATP <=> Dethiobiotin + ADP + Orthophosphate (R12934, EC 6.3.3.3). Catalysed by dethiobiotin synthetase: bioD.
  Biotin => Biotinyl-5'-AMP. ATP + Biotin <=> Diphosphate + Biotinyl-5'-AMP (R01074, EC 6.3.4.15). Catalysed by BirA family transcriptional regulator, biotin operon repressor / biotin---[acetyl-CoA-carboxylase] ligase: birA (NCTC12917_00232).
  Biotinyl-5'-AMP => Holo-[carboxylase]. Biotinyl-5'-AMP + Apo-[carboxylase] <=> AMP + Holo-[carboxylase] (R05145, EC 6.3.4.15). Catalysed by BirA family transcriptional regulator, biotin operon repressor / biotin---[acetyl-CoA-carboxylase] ligase: birA.

This pathway is Biotin metabolism - Aeromonas encheleia.
KEGG pathway ael00780
Class: Metabolism > Metabolism of cofactors and vitamins

Modules complete in this genome:
  Biotin biosynthesis, pimeloyl-ACP/CoA => biotin (M00123)
